2666100.4 (emmamglass/Bacterial_Pathogens_GENRE_Database): Peptidoglycan biosynthesis
Organism: Neisseria brasiliensis
7 reactions and 16 genes.
The model file names no subsystems; reactions are grouped by the subsystem or pathway that their identifiers have in BiGG, VMH, KEGG or MetaCyc, so a group may be only a fragment of its pathway.
The model names genes by KEGG entries, such as nbl:GJV52_05835. These are probably homologs, not this organism's own genes.

- Bactoprenyl diphosphate + H2O => Undecaprenylphosphate + Phosphate + 2 H+ in the cytosol. Undecaprenyl-diphosphate phosphohydrolase (EC 3.6.1.27), encoded by nbl:GJV52_05835 or cari:FNU76_10650 or ads:FPL17_18670 or nbl:GJV52_03015.
- UDPMurAc(oyl-L-Ala-D-gamma-Glu-L-Lys-D-Ala-D-Ala) + Undecaprenylphosphate <=> MurAc(oyl-L-Ala-D-gamma-Glu-L-Lys-D-Ala-D-Ala)-diphospho- undecaprenol + UMP in the cytosol. Udpmurac(Oyl-L-Ala-D-Gamma-Glu-L-Lys-D-Ala-D-Ala):Undecaprenyl-Phosphate Phospho-N-Acetylmuramoyl-Pentapeptide-Transferase (EC 2.7.8.13), encoded by nbl:GJV52_03685.
- Undecaprenylphosphate + UDP-N-acetylmuramoyl-L-alanyl-D-glutamyl-6-carboxy-L-lysyl-D-alanyl- D-alanine <=> UMP + Undecaprenyl-diphospho-N-acetylmuramoyl-L-alanyl-D-glutamyl-meso-2-6-diaminopimeloyl-D-alanyl-D-alanine in the cytosol. Udp-N-Acetylmuramoyl-L-Alanyl-Gamma-D-Glutamyl-Meso-2,6-Diaminopimeloyl-D-Alanyl-D-Alanine:Undecaprenyl-Phosphate Phospho-N-Acetylmuramoyl-Pentapeptide-Transferase (EC 2.7.8.13), encoded by nbl:GJV52_03685.
- Undecaprenyl-diphospho-N-acetylmuramoyl-L-alanyl-D-glutamyl-meso-2-6-diaminopimeloyl-D-alanyl-D-alanine + UDP-N-acetylglucosamine <=> Undecaprenyl-diphospho-N-acetylmuramoyl--N-acetylglucosamine-L-ala-D-glu-meso-2-6-diaminopimeloyl-D-ala-D-ala + UDP in the cytosol. Udp-N-Acetyl-D-Glucosamine:Undecaprenyl-Diphospho-N-Acetylmuramoyl-L-Alanyl-Gamma-D-Glutamyl-Meso-2,6-Diaminopimeloyl-D-Alanyl-D-Alanine 4-Beta-N-Acetylglucosaminlytransferase (EC 2.4.1.227), encoded by nbl:GJV52_03665 or cfus:CYFUS_005601 or lxy:O159_16300.
- MurAc(oyl-L-Ala-D-gamma-Glu-L-Lys-D-Ala-D-Ala)-diphospho- undecaprenol + UDP-N-acetylglucosamine <=> Undecaprenyl-diphospho-N-acetylmuramoyl-(N-acetylglucosamine)-L-alanyl-gamma-D-glutamyl-L-lysyl-D-alanyl-D-alanine + UDP in the cytosol. Udp-N-Acetyl-D-Glucosamine:N-Acetyl-Alpha-D-Muramyl(Oyl-L-Ala-Gamma-D-Glu-L-Lys-D-Ala-D-Ala)-Diphosphoundecaprenol 4-Beta-N-Acetylglucosaminlytransferase (EC 2.4.1.227), encoded by nbl:GJV52_03665 or cfus:CYFUS_005601 or lxy:O159_16300.
- Bactoprenyl diphosphate => Undecaprenyl-diphospho-N-acetylmuramoyl--N-acetylglucosamine-L-ala-D-glu-meso-2-6-diaminopimeloyl-D-ala-D-ala in the cytosol. [Poly-N-Acetyl-D-Glucosaminyl-(1->4)-(N-Acetyl-D-Muramoylpentapeptide)]-Diphosphoundecaprenol:[N-Acetyl-D-Glucosaminyl-(1->4)-N-Acetyl-D-Muramoylpentapeptide]-Diphosphoundecaprenol Polysaccharidetransferase (EC 2.4.1.129), encoded by amt:Amet_0335 or puf:UFO1_2382 or pspg:AK823_08315 or ptu:PTUN_a3317.
- UDP-N-acetylmuramoyl-L-alanyl-D-glutamyl-L-lysine + ATP + Ala-Ala <=> UDP-N-acetylmuramoyl-L-alanyl-D-glutamyl-L-lysyl-D-alanyl-D-alanine + ADP + Phosphate + H+ in the cytosol. Udp-N-Acetylmuramoyl-L-Alanyl-D-Glutamyl-L-Lysine:Alanyl-D-Alanine Ligase (Adp-Forming) (EC 6.3.2.10), encoded by halk:CUU95_12670 or net:Neut_0907 or hmo:HM1_1592 or nbl:GJV52_03690.